Organism: Cognatiyoonia koreensis. Proteins placed by automatic annotation (unreviewed entries).

Sub-pathway: L-seryl-tRNA(Sec) from L-serine and tRNA(Sec)
Step 1 of 1: serine--tRNA ligase (EC 6.1.1.11). Genes: serS (SAMN04488515_0731, A0A1I0NNI6)
  tRNA(Sec) + L-serine + ATP = L-seryl-tRNA(Sec) + AMP + diphosphate + H(+) [RHEA:42580]
  tRNA(Ser) + L-serine + ATP = L-seryl-tRNA(Ser) + AMP + diphosphate + H(+) [RHEA:12292]

Pathway: selenocysteinyl-tRNA(Sec) biosynthesis (aminoacyl-trna biosynthesis) in Cognatiyoonia koreensis.
